A KEGG organism pathway
Organism: Lacinutrix sp. Bg11-31 (Prokaryotes > Bacteria > Bacteroidota > Lacinutrix)
Derived from the reference map by orthology, which does not show that the pathway is active here.

[Reaction sequence 1]
1) Dimethylallyl diphosphate + Isopentenyl diphosphate => Geranyl diphosphate. Dimethylallyl diphosphate + Isopentenyl diphosphate <=> Diphosphate + Geranyl diphosphate (R01658, EC 2.5.1.1). Catalysed by geranylgeranyl diphosphate synthase, type II: CW733_11110.
2) Geranyl diphosphate + Isopentenyl diphosphate => trans,trans-Farnesyl diphosphate. Geranyl diphosphate + Isopentenyl diphosphate <=> Diphosphate + trans,trans-Farnesyl diphosphate (R02003, EC 2.5.1.10). Catalysed by geranylgeranyl diphosphate synthase, type II: CW733_11110.
3) trans,trans-Farnesyl diphosphate + Isopentenyl diphosphate => Geranylgeranyl diphosphate. trans,trans-Farnesyl diphosphate + Isopentenyl diphosphate <=> Diphosphate + Geranylgeranyl diphosphate (R02061, EC 2.5.1.29). Catalysed by geranylgeranyl diphosphate synthase, type II: CW733_11110.

[Reaction sequence 2 (genes listed for only part of it)]
1) Acetyl-CoA <=> Acetoacetyl-CoA. 2 Acetyl-CoA <=> CoA + Acetoacetyl-CoA (R00238, EC 2.3.1.9). Catalysed by acetyl-CoA C-acetyltransferase: CW733_05235.
2) Acetoacetyl-CoA + Acetyl-CoA => (S)-3-Hydroxy-3-methylglutaryl-CoA. Reaction R01978. No gene is listed for this step.
3) (S)-3-Hydroxy-3-methylglutaryl-CoA => (R)-Mevalonate. Reaction R02082. No gene is listed for this step.
4) (R)-Mevalonate => (R)-5-Phosphomevalonate. ATP + (R)-Mevalonate <=> ADP + (R)-5-Phosphomevalonate (R02245, EC 2.7.1.36). Catalysed by mevalonate kinase: CW733_10430.
5) (R)-5-Phosphomevalonate => (R)-5-Diphosphomevalonate. Reaction R03245. No gene is listed for this step.
6) (R)-5-Diphosphomevalonate => Isopentenyl diphosphate. ATP + (R)-5-Diphosphomevalonate <=> ADP + Orthophosphate + Isopentenyl diphosphate + CO2 (R01121, EC 4.1.1.33). Catalysed by diphosphomevalonate decarboxylase: CW733_10435.
7) Isopentenyl diphosphate <=> Dimethylallyl diphosphate (R01123, EC 5.3.3.2). Catalysed by isopentenyl-diphosphate Delta-isomerase: CW733_01290, CW733_05975.

[Further reactions]
(S)-3-Hydroxy-3-methylglutaryl-CoA <=> (R)-Mevalonate. (R)-Mevalonate + CoA + 2 NAD+ <=> (S)-3-Hydroxy-3-methylglutaryl-CoA + 2 NADH + 2 H+ (R02081, EC 1.1.1.88). Catalysed by hydroxymethylglutaryl-CoA reductase: CW733_09995.
D-Glyceraldehyde 3-phosphate + Pyruvate <=> 1-Deoxy-D-xylulose 5-phosphate. Pyruvate + D-Glyceraldehyde 3-phosphate <=> 1-Deoxy-D-xylulose 5-phosphate + CO2 (R05636, EC 2.2.1.7). Catalysed by 1-deoxy-D-xylulose-5-phosphate synthase: CW733_11180.
trans,trans-Farnesyl diphosphate => di-trans,poly-cis-Undecaprenyl diphosphate. trans,trans-Farnesyl diphosphate + 8 Isopentenyl diphosphate <=> di-trans,poly-cis-Undecaprenyl diphosphate + 8 Diphosphate (R06447, EC 2.5.1.31). Catalysed by undecaprenyl diphosphate synthase: CW733_14790.
trans,trans-Farnesyl diphosphate => all-trans-Octaprenyl diphosphate. trans,trans-Farnesyl diphosphate + 5 Isopentenyl diphosphate <=> all-trans-Octaprenyl diphosphate + 5 Diphosphate (R09248, EC 2.5.1.90). Catalysed by octaprenyl-diphosphate synthase: CW733_15490.
S-Farnesyl protein => Protein C-terminal S-farnesyl-L-cysteine. S-Farnesyl protein + H2O <=> Protein C-terminal S-farnesyl-L-cysteine + Peptide (R09845, EC 3.4.24.84). Catalysed by STE24 endopeptidase: CW733_01355.

Name of this pathway: Terpenoid backbone biosynthesis - Lacinutrix sp. Bg11-31
KEGG pathway laci00900
Class: Metabolism > Metabolism of terpenoids and polyketides

[Modules complete in this genome]
C10-C20 isoprenoid biosynthesis, bacteria (M00364)
